A KEGG organism pathway
Organism: Bdellovibrio sp. qaytius (Prokaryotes > Bacteria > Bdellovibrionota > Bdellovibrio)
The steps and any description are KEGG's general ones. This genome's genes are matched to them by orthology.

[Reaction sequence 1 (genes listed for only part of it)]
Step 1: GTP => 2,5-Diamino-6-(5-phospho-D-ribosylamino)pyrimidin-4(3H)-one. GTP + 4 H2O <=> Formate + 2,5-Diamino-6-(5-phospho-D-ribosylamino)pyrimidin-4(3H)-one + 2 Orthophosphate (R00425, EC 3.5.4.25). Catalysed by 3,4-dihydroxy 2-butanone 4-phosphate synthase / GTP cyclohydrolase II: ribB (CIK05_12495).
Step 2: 2,5-Diamino-6-(5-phospho-D-ribosylamino)pyrimidin-4(3H)-one => 5-Amino-6-(5'-phosphoribosylamino)uracil. 2,5-Diamino-6-(5-phospho-D-ribosylamino)pyrimidin-4(3H)-one + H2O <=> 5-Amino-6-(5'-phosphoribosylamino)uracil + Ammonia (R03459, EC 3.5.4.26). Catalysed by diaminohydroxyphosphoribosylaminopyrimidine deaminase / 5-amino-6-(5-phosphoribosylamino)uracil reductase: ribD (CIK05_14665).
Step 3: 5-Amino-6-(5'-phosphoribosylamino)uracil => 5-Amino-6-(5'-phospho-D-ribitylamino)uracil. 5-Amino-6-(5'-phospho-D-ribitylamino)uracil + NADP+ <=> 5-Amino-6-(5'-phosphoribosylamino)uracil + NADPH + H+ (R03458, EC 1.1.1.193). Catalysed by diaminohydroxyphosphoribosylaminopyrimidine deaminase / 5-amino-6-(5-phosphoribosylamino)uracil reductase: ribD.
Step 4: 5-Amino-6-(5'-phospho-D-ribitylamino)uracil => 5-Amino-6-(1-D-ribitylamino)uracil. Reaction R07280. No gene is listed for this step.
Step 5: New starting compound: D-Ribulose 5-phosphate => L-3,4-Dihydroxybutan-2-one 4-phosphate. D-Ribulose 5-phosphate <=> L-3,4-Dihydroxybutan-2-one 4-phosphate + Formate (R07281, EC 4.1.99.12). Catalysed by 3,4-dihydroxy 2-butanone 4-phosphate synthase: ribB.
Step 6: 5-Amino-6-(1-D-ribitylamino)uracil + L-3,4-Dihydroxybutan-2-one 4-phosphate => 6,7-Dimethyl-8-(D-ribityl)lumazine. 5-Amino-6-(1-D-ribitylamino)uracil + L-3,4-Dihydroxybutan-2-one 4-phosphate <=> 6,7-Dimethyl-8-(D-ribityl)lumazine + 2 H2O + Orthophosphate (R04457, EC 2.5.1.78). Catalysed by 6,7-dimethyl-8-ribityllumazine synthase: CIK05_12490.
Step 7: 6,7-Dimethyl-8-(D-ribityl)lumazine => Riboflavin. 2 6,7-Dimethyl-8-(D-ribityl)lumazine <=> Riboflavin + 5-Amino-6-(1-D-ribitylamino)uracil (R00066, EC 2.5.1.9). Catalysed by riboflavin synthase: CIK05_12500.
Step 8: Riboflavin => FMN. ATP + Riboflavin <=> ADP + FMN (R00549, EC 2.7.1.26). Catalysed by riboflavin kinase / FMN adenylyltransferase: CIK05_10425.
Step 9: FMN => FAD. ATP + FMN <=> Diphosphate + FAD (R00161, EC 2.7.7.2). Catalysed by riboflavin kinase / FMN adenylyltransferase: CIK05_10425.

The pathway described above: Riboflavin metabolism - Bdellovibrio sp. qaytius
KEGG pathway bdq00740
Class: Metabolism > Metabolism of cofactors and vitamins
